Pathway: Methane metabolism - Profundibacter amoris
KEGG pathway pamo00680
Organism: Profundibacter amoris (Prokaryotes > Bacteria > Alphaproteobacteria > Profundibacter)
Derived from the reference map by orthology, which does not show that the pathway is active here.
Class: Metabolism > Energy metabolism

Methane is metabolized principally by methanotrophs and methanogens in the global carbon cycle. Methanotrophs consume methane as the only source of carbon, while methanogens produce methane as a metabolic byproduct. Methylotrophs, which are microorganisms that can obtain energy for growth by oxidizing one-carbon compounds, such as methanol and methane, are situated between methanotrophs and methanogens. Methanogens can obtain energy for growth by converting a limited number of substrates to methane under anaerobic conditions. Three types of methanogenic pathways are known: CO2 to methane, methanol to methane, and acetate to methane. Methanogens use 2-mercaptoethanesulfonate (CoM; coenzyme M) as the terminal methyl carrier in methanogenesis and have four enzymes for CoM biosynthesis. Coenzyme B-Coenzyme M heterodisulfide reductase (Hdr), requiring for the final reaction steps of methanogenic pathway, is divided into two types: cytoplasmic HdrABC in most methanogens and membrane-bound HdrED in Methanosarcina species. In methanotrophs and methyltrophs methane is oxidized to form formaldehyde, which is at the diverging point for further oxidation to CO2 for energy source and assimilation for biosynthesis. There are three pathways that convert formaldehyde to C2 or C3 compounds: serine pathway, ribulose monophosphate pathway, and xylulose monophosphate pathway. The first two pathways are found in prokaryotes and the third is found in yeast. As a special case of methylotrophs, various amines can be used as carbon sources in trimethylamine metabolism.

## Serine biosynthesis, glycerate-3P => serine (module M00020, complete in this genome)
Step 1: 3-Phospho-D-glycerate => 3-Phosphonooxypyruvate. 3-Phospho-D-glycerate + NAD+ <=> 3-Phosphonooxypyruvate + NADH + H+ (R01513, EC 1.1.1.95). Catalysed by D-3-phosphoglycerate dehydrogenase / 2-oxoglutarate reductase: BAR1_00160.
Step 2: 3-Phosphonooxypyruvate => O-Phospho-L-serine. O-Phospho-L-serine + 2-Oxoglutarate <=> 3-Phosphonooxypyruvate + L-Glutamate (R04173, EC 2.6.1.52). Catalysed by phosphoserine aminotransferase: BAR1_00165.
Step 3: O-Phospho-L-serine => L-Serine. O-Phospho-L-serine + H2O <=> L-Serine + Orthophosphate (R00582, EC 3.1.3.3). Catalysed by phosphoserine phosphatase: serB (BAR1_00170).

## Formaldehyde assimilation, serine pathway (module M00346, partly present)
Step 1: Glycine => L-Serine. 5,10-Methylenetetrahydrofolate + Glycine + H2O <=> Tetrahydrofolate + L-Serine (R00945, EC 2.1.2.1). Catalysed by glycine hydroxymethyltransferase: BAR1_12800, BAR1_14335.
Step 2: L-Serine => Hydroxypyruvate. L-Serine + Glyoxylate <=> Hydroxypyruvate + Glycine (R00588, EC 2.6.1.45). Catalysed by alanine-glyoxylate transaminase / serine-glyoxylate transaminase / serine-pyruvate transaminase: BAR1_03935.
Step 3: Hydroxypyruvate => D-Glycerate. Reaction R01388. No gene is listed for this step.
Step 4: D-Glycerate => 2-Phospho-D-glycerate. D-Glycerate + ATP <=> 2-Phospho-D-glycerate + ADP (R08572, EC 2.7.1.165). Catalysed by glycerate 2-kinase: BAR1_05765.
Step 5: 2-Phospho-D-glycerate <=> Phosphoenolpyruvate. 2-Phospho-D-glycerate <=> Phosphoenolpyruvate + H2O (R00658, EC 4.2.1.11). Catalysed by enolase 1/2/3: BAR1_06480.
Step 6: Phosphoenolpyruvate => Oxaloacetate. Reaction R00345. No gene is listed for this step.
Step 7: Oxaloacetate => (S)-Malate. (S)-Malate + NAD+ <=> Oxaloacetate + NADH + H+ (R00342, EC 1.1.1.37). Catalysed by malate dehydrogenase: mdh (BAR1_14405).
Step 8: (S)-Malate => L-Malyl-CoA. Reaction R01256. No gene is listed for this step.
Step 9: L-Malyl-CoA => Glyoxylate. L-Malyl-CoA <=> Acetyl-CoA + Glyoxylate (R00473, EC 4.1.3.24). Catalysed by malyl-CoA/(S)-citramalyl-CoA lyase: BAR1_02110.
Step 10: Glyoxylate => Glycine. Reaction R00588 (BAR1_03935), as in step 2 of module M00346.

## Formaldehyde assimilation, xylulose monophosphate pathway (module M00344, partly present)
Step 1: Formaldehyde => Glycerone. Reaction R01440. No gene is listed for this step.
Step 2: Glycerone => Glycerone phosphate. Reaction R01011. No gene is listed for this step.
Step 3: Glycerone phosphate <=> D-Fructose 1,6-bisphosphate. D-Fructose 1,6-bisphosphate <=> Glycerone phosphate + D-Glyceraldehyde 3-phosphate (R01068, EC 4.1.2.13). Catalysed by fructose-bisphosphate aldolase, class II: BAR1_04140; fructose-bisphosphate aldolase, class I: BAR1_06425.
Step 4: D-Fructose 1,6-bisphosphate => D-Fructose 6-phosphate. D-Fructose 1,6-bisphosphate + H2O <=> D-Fructose 6-phosphate + Orthophosphate (R00762, EC 3.1.3.11). Catalysed by fructose-1,6-bisphosphatase I: BAR1_04165; fructose-1,6-bisphosphatase II / sedoheptulose-1,7-bisphosphatase: glpX (BAR1_10675).

## Further reactions
  Acetate <=> Acetyl-CoA. ATP + Acetate + CoA <=> AMP + Diphosphate + Acetyl-CoA (R00235, EC 6.2.1.1). Catalysed by acetyl-CoA synthetase: BAR1_05735, acs (BAR1_04300), BAR1_04510.
  (2R)-3-Sulfolactate => 3-Sulfopyruvate. (2R)-3-Sulfolactate + NAD+ <=> 3-Sulfopyruvate + NADH + H+ (R07136, EC 1.1.1.37). Catalysed by malate dehydrogenase: mdh.
  Trimethylamine => 2-(Methylthio)ethanesulfonate. Trimethylamine + Coenzyme M <=> 2-(Methylthio)ethanesulfonate + Dimethylamine (R09124, EC 2.1.1.250). Catalysed by trimethylamine---corrinoid protein Co-methyltransferase: BAR1_04715, BAR1_07245, BAR1_08285, BAR1_00365, BAR1_03650.
  D-Fructose 6-phosphate => D-Fructose 1,6-bisphosphate. ATP + D-Fructose 6-phosphate <=> ADP + D-Fructose 1,6-bisphosphate (R00756, EC 2.7.1.11). Catalysed by 6-phosphofructokinase 2: BAR1_13995.
  Methanol => Formaldehyde. Methanol + 2 Ferricytochrome cL <=> Formaldehyde + 2 Ferrocytochrome cL + 2 H+ (R01146, EC 1.1.2.10). Catalysed by lanthanide-dependent methanol dehydrogenase: BAR1_01250.
  L-Serine => 5,10-Methylenetetrahydromethanopterin. L-Serine + 5,6,7,8-Tetrahydromethanopterin <=> 5,10-Methylenetetrahydromethanopterin + Glycine + H2O (R09099, EC 2.1.2.1). Catalysed by glycine hydroxymethyltransferase: BAR1_12800, BAR1_14335.
  2-Phospho-D-glycerate <=> 3-Phospho-D-glycerate (R01518, EC 5.4.2.12). Catalysed by 2,3-bisphosphoglycerate-independent phosphoglycerate mutase: BAR1_00285.
  Formate => CO2. Formate + NAD+ <=> H+ + CO2 + NADH (R00519, EC 1.17.1.9). Catalysed by formate dehydrogenase major subunit: BAR1_07215, BAR1_15530; formate dehydrogenase iron-sulfur subunit: BAR1_15525; formate dehydrogenase subunit gamma: BAR1_15520; formate dehydrogenase beta subunit: BAR1_07210.
  Pyruvate => Phosphoenolpyruvate. ATP + Pyruvate + H2O <=> AMP + Phosphoenolpyruvate + Orthophosphate (R00199, EC 2.7.9.2). Catalysed by pyruvate, water dikinase: BAR1_08475.
  Formaldehyde <=> S-(Hydroxymethyl)glutathione. Glutathione + Formaldehyde <=> S-(Hydroxymethyl)glutathione (R06982, EC 4.4.1.22). Catalysed by S-(hydroxymethyl)glutathione synthase: gfa (BAR1_01170).
  S-(Hydroxymethyl)glutathione => S-Formylglutathione. S-(Hydroxymethyl)glutathione + NAD+ <=> S-Formylglutathione + NADH + H+ (R06983, EC 1.1.1.284). Catalysed by S-(hydroxymethyl)glutathione dehydrogenase / alcohol dehydrogenase: BAR1_01240.
  S-Formylglutathione => Formate. S-Formylglutathione + H2O <=> Formate + Glutathione (R00527, EC 3.1.2.12). Catalysed by S-formylglutathione hydrolase: fghA (BAR1_01245).
  Methylamine => N-Methyl-L-glutamate. Methylamine + L-Glutamate <=> Ammonia + N-Methyl-L-glutamate (R01586, EC 2.1.1.21). Catalysed by methylamine---glutamate N-methyltransferase subunit A: BAR1_12110; methylamine---glutamate N-methyltransferase subunit B: BAR1_12115; methylamine---glutamate N-methyltransferase subunit C: BAR1_12120.
  N-Methyl-L-glutamate => Formaldehyde. N-Methyl-L-glutamate + Acceptor + H2O <=> L-Glutamate + Formaldehyde + Reduced acceptor (R00609, EC 1.5.99.5). Catalysed by methylglutamate dehydrogenase subunit A: BAR1_10630; methylglutamate dehydrogenase subunit B: BAR1_10625; methylglutamate dehydrogenase subunit C: BAR1_10620; methylglutamate dehydrogenase subunit D: BAR1_10615.

## Compounds on the reference map, across all species
CO2; Pyruvate; Acetyl-CoA; Acetate; Oxaloacetate; Glycine; Glyoxylate; Formate; L-Serine; Formaldehyde; Phosphoenolpyruvate; L-Tyrosine; D-Fructose 6-phosphate; Tetrahydrofolate; Glycerone phosphate; D-Glyceraldehyde 3-phosphate; Methanol; 5,10-Methylenetetrahydrofolate; (S)-Malate; Hydroxypyruvate; Glycerone; 3-Phospho-D-glycerate; D-Ribulose 5-phosphate; Methylamine; Acetyl phosphate; D-Xylulose 5-phosphate; CO; D-Glycerate; 2-Oxoadipate; D-Fructose 1,6-bisphosphate; Tyramine; Dimethylamine; Trimethylamine; Sulfoacetaldehyde; 2-Phospho-D-glycerate; Methanofuran; Coenzyme F420; Formylmethanofuran; O-Phospho-L-serine; S-Formylglutathione; N-Methyl-L-glutamate; Reduced coenzyme F420; Trimethylamine N-oxide; 5,6,7,8-Tetrahydromethanopterin; 5-Formyl-5,6,7,8-tetrahydromethanopterin; Methane; 3-Phosphonooxypyruvate; Coenzyme M; 2-(Methylthio)ethanesulfonate; 5,10-Methenyltetrahydromethanopterin; L-Malyl-CoA; 5,10-Methylenetetrahydromethanopterin; 5-Methyl-5,6,7,8-tetrahydromethanopterin; Coenzyme B; 5-Amino-6-(1-D-ribitylamino)uracil; Coenzyme M 7-mercaptoheptanoylthreonine-phosphate heterodisulfide; 3-Sulfopyruvate; D-arabino-Hex-3-ulose 6-phosphate; (2R)-O-Phospho-3-sulfolactate; (2R)-3-Sulfolactate; S-(Hydroxymethyl)glutathione; (R)-(Homo)2-citrate; 2-Oxopimelate; 2-Oxosuberate; 7-Oxoheptanoic acid; 7-Mercaptoheptanoic acid; 7-Mercaptoheptanoylthreonine; (-)-threo-Iso(homo)2-citrate; (R)-(Homo)3-citrate; (-)-threo-Iso(homo)3-citrate; 5-Methyl-H4SPT; Tetrahydrosarcinapterin; Coenzyme F420-3; Coenzyme F420-1; Coenzyme F420-0; 7,8-Didemethyl-8-hydroxy-5-deazariboflavin; (2S)-Lactyl-2-diphospho-5'-guanosine; (2S)-2-Phospholactate; cis-(Homo)2-aconitate; cis-(Homo)3-aconitate; gamma-Glutamyltyramine; (5-Formylfuran-3-yl)methyl phosphate; [5-(Aminomethyl)furan-3-yl]methyl phosphate; [5-(Aminomethyl)furan-3-yl]methyl diphosphate; (4-{4-[2-(gamma-L-Glutamylamino)ethyl]phenoxymethyl}furan-2-yl)methanamine; 5-Amino-5-(4-hydroxybenzyl)-6-(D-ribitylimino)-5,6-dihydrouracil; Dehydro coenzyme F420-0; Enolpyruvoyl-2-diphospho-5'-guanosine

## Modules complete in this genome
  Serine biosynthesis, glycerate-3P => serine (M00020)

## Related pathways
  Glycolysis / Gluconeogenesis; Pentose phosphate pathway; Glycine, serine and threonine metabolism; Lysine biosynthesis; Glyoxylate and dicarboxylate metabolism; Other carbon fixation pathways; Riboflavin metabolism; Folate biosynthesis; Nitrogen metabolism; Sulfur metabolism
